Pyruvate metabolism in Sulfurisphaera tokodaii str. 7
Subsystem of KBase model GCF_000011205.1, a genome-scale metabolic model of Sulfurisphaera tokodaii str. 7. It holds 4 reactions and 7 genes.
The model file names no subsystems; reactions are grouped by the subsystem or pathway that their identifiers have in BiGG, VMH, KEGG or MetaCyc, so a group may be only a fragment of its pathway.

1. phosphate:oxaloacetate carboxy-lyase (adding phosphate;phosphoenolpyruvate-forming), EC 4.1.1.31
   Phosphate + Oxaloacetate + H+ <-> H2O + CO2 + Phosphoenolpyruvate  (cytosol)
   Genes: ppcA
   KEGG R00345

2. Acetyl phosphate phosphohydrolase, EC 3.6.1.7
   H2O + Acetylphosphate -> Phosphate + Acetate + H+  (cytosol)
   Genes: STK_RS03490 and STK_RS06820
   KEGG R00317

3. (S)-Malate:NADP+ oxidoreductase(oxaloacetate-decarboxylating), EC 1.1.1.40
   NADP + L-Malate -> NADPH + CO2 + Pyruvate  (cytosol)
   Genes: STK_RS01555 and STK_RS00595
   KEGG R00216

4. ATP:pyruvate,water phosphotransferase, EC 2.7.9.2
   H2O + ATP + Pyruvate -> Phosphate + AMP + Phosphoenolpyruvate + 3 H+  (cytosol)
   Genes: ppsA and STK_RS03915
   KEGG R00199

Genes: ppsA, STK_RS03915, ppcA, STK_RS03490, STK_RS06820, STK_RS01555, STK_RS00595